ANGPTL2
Organism: Macaca mulatta

Receptors in cell-cell communication lists:
ITGA5: listed by ConnectomeDB2025; inferred from the human pair; PMID 29074299
ITGB1: listed by ConnectomeDB2025; inferred from the human pair; PMID 29074299
LILRB1: listed by ConnectomeDB2025; inferred from the human pair; PMID 22660330, 26056041
LILRB3: listed by ConnectomeDB2025; inferred from the human pair; PMID 22660330
LOC695256: listed by ConnectomeDB2025; inferred from the human pair; PMID 22660330
MCAM: listed by ConnectomeDB2025; inferred from the human pair; PMID 33747748